Organism: Actinomadura rubteroloni. Proteins placed by automatic annotation (unreviewed entries).

Sub-pathway: L-homocysteine from S-adenosyl-L-homocysteine
Step 1 of 1: adenosylhomocysteinase (EC 3.13.2.1). Genes: ahcY_2 (BTM25_13930, A0A2P4UPK4), ahcY_1 (BTM25_13920, A0A2P4UPN4)
  S-adenosyl-L-homocysteine + H2O = L-homocysteine + adenosine [RHEA:21708]

Pathway: L-homocysteine biosynthesis (amino-acid biosynthesis) in Actinomadura rubteroloni.
